Sphingolipid metabolism - Aeoliella mucimassa
KEGG pathway amuc00600
Organism: Aeoliella mucimassa (Prokaryotes > Bacteria > Planctomycetota > Aeoliella)
Genes are placed on KEGG's reference pathway by orthology. The organism may not use every step.
Only part of this genome's gene assignments is listed here.
Class: Metabolism > Lipid metabolism

Reactions
  Oxidized ceramide <=> Dihydroceramide (R13564, EC 1.-.-.-). Catalysed by ceramide reductase: tal_1 (Pan181_36280).
  Digalactosylceramide => Galactosylceramide. Digalactosylceramide + H2O <=> Galactosylceramide + D-Galactose (R04019, EC 3.2.1.22). Catalysed by alpha-galactosidase: agaA_2 (Pan181_51470).
  Sulfatide => Galactosylceramide. Sulfatide + H2O <=> Galactosylceramide + Sulfate (R04856, EC 3.1.6.1, 3.1.6.8). Catalysed by arylsulfatase: atsA_5 (Pan181_03590), atsA_16 (Pan181_23040), atsA_29 (Pan181_38740), Pan181_48500; arylsulfatase A: atsA_4 (Pan181_02260), atsA_10 (Pan181_15870), atsA_22 (Pan181_30570), Pan181_52990.
  Lactosylceramide => Glucosylceramide. Lactosylceramide + H2O <=> Glucosylceramide + D-Galactose (R03355, EC 3.2.1.23). Catalysed by beta-galactosidase: lacZ_1 (Pan181_11800), lacZ_2 (Pan181_22420), lacZ_4 (Pan181_41050), lacZ_5 (Pan181_45740).
  Lactosylceramide sulfate => Lactosylceramide. Lactosylceramide sulfate + H2O <=> Lactosylceramide + Sulfate (R12961, EC 3.1.6.8). Catalysed by arylsulfatase A: atsA_4, atsA_10, atsA_22, Pan181_52990.
  GM4 => Galactosylceramide. Galactosylceramide + N-Acetylneuraminate <=> GM4 + H2O (R04018, EC 3.2.1.18). Catalysed by sialidase-1: nedA_1 (Pan181_22290), nedA_2 (Pan181_22320), nedA_3 (Pan181_31950), nedA_4 (Pan181_32050).
  alpha-D-Galactosyl-(1->4)-beta-D-galactosyl-(1->4)-beta-D-glucosyl-(1<->1)-ceramide => Lactosylceramide. alpha-D-Galactosyl-(1->4)-beta-D-galactosyl-(1->4)-beta-D-glucosyl-(1<->1)-ceramide + H2O <=> D-Galactose + Lactosylceramide (R03618, EC 3.2.1.22). Catalysed by alpha-galactosidase: agaA_2.
  GM3 => Lactosylceramide. Lactosylceramide + N-Acetylneuraminate <=> GM3 + H2O (R03491, EC 3.2.1.18). Catalysed by sialidase-1: nedA_1, nedA_2, nedA_3, nedA_4.
